Organism: arsenite-oxidising bacterium NT-25, genome GCA_902502875.2 (Alphaproteobacteria); 2 of 3 orthologous groups of one pathway present.

- LipA, Lipoate synthase (COG0320; EC 2.8.1.8): RNT25_01999 (CAD6607214.1, 324 aa)
  [[Fe-S] cluster scaffold protein carrying a second [4Fe-4S](2+) cluster] + N(6)-octanoyl-L-lysyl-[protein] + 2 oxidized [2Fe-2S]-[ferredoxin] + 2 S-adenosyl-L-methionine + 4 H(+) = [[Fe-S] cluster scaffold protein] + N(6)-[(R)-dihydrolipoyl]-L-lysyl-[protein] + 4 Fe(3+) + 2 hydrogen sulfide + 2 5'-deoxyadenosine + 2 L-methionine + 2 reduced [2Fe-2S]-[ferredoxin]
- LipB, Lipoate-protein ligase B (COG0321; EC 2.3.1.181): RNT25_02097 (CAD6608273.1, 238 aa)
  octanoyl-[ACP] + L-lysyl-[protein] = N(6)-octanoyl-L-lysyl-[protein] + holo-[ACP] + H(+)
Not found in this genome: LplA (COG0095)

Pathway or system: Lipoate biosynthesis.
